Organism: Tepidimonas thermarum. Proteins placed by automatic annotation (unreviewed entries).

Sub-pathway: isopentenyl diphosphate from 1-deoxy-D-xylulose 5-phosphate
Step 1 of 6: 1-deoxy-D-xylulose-5-phosphate reductoisomerase (EC 1.1.1.267). Genes: dxr (Tther_00101, A0A554X900)
  2-C-methyl-D-erythritol 4-phosphate + NADP(+) = 1-deoxy-D-xylulose 5-phosphate + NADPH + H(+) [RHEA:13717]
Step 3 of 6: 4-(cytidine 5'-diphospho)-2-C-methyl-D-erythritol kinase (EC 2.7.1.148). Genes: ispE (Tther_01440, A0A554X0Z4)
  4-CDP-2-C-methyl-D-erythritol + ATP = 4-CDP-2-C-methyl-D-erythritol 2-phosphate + ADP + H(+) [RHEA:18437]
Step 4 of 6: 2-C-methyl-D-erythritol 2,4-cyclodiphosphate synthase (EC 4.6.1.12); 2-C-methyl-D-erythritol 4-phosphate cytidylyltransferase (EC 2.7.7.60). Genes: ispD (Tther_00354, A0A554X7N3)
  4-CDP-2-C-methyl-D-erythritol 2-phosphate = 2-C-methyl-D-erythritol 2,4-cyclic diphosphate + CMP [RHEA:23864]
  2-C-methyl-D-erythritol 4-phosphate + CTP + H(+) = 4-CDP-2-C-methyl-D-erythritol + diphosphate [RHEA:13429]
Step 5 of 6: (E)-4-hydroxy-3-methylbut-2-enyl-diphosphate synthase (flavodoxin) (EC 1.17.7.3). Genes: ispG (Tther_00302, A0A554X7I5)
  (2E)-4-hydroxy-3-methylbut-2-enyl diphosphate + oxidized [flavodoxin] + H2O + 2 H(+) = 2-C-methyl-D-erythritol 2,4-cyclic diphosphate + reduced [flavodoxin] [RHEA:43604]
Step 6 of 6: 4-hydroxy-3-methylbut-2-enyl diphosphate reductase (EC 1.17.7.4). Genes: ispH (Tther_01056, A0A554X3D9)
  dimethylallyl diphosphate + 2 oxidized [2Fe-2S]-[ferredoxin] + H2O = (2E)-4-hydroxy-3-methylbut-2-enyl diphosphate + 2 reduced [2Fe-2S]-[ferredoxin] + 2 H(+) [RHEA:24825]
  isopentenyl diphosphate + 2 oxidized [2Fe-2S]-[ferredoxin] + H2O = (2E)-4-hydroxy-3-methylbut-2-enyl diphosphate + 2 reduced [2Fe-2S]-[ferredoxin] + 2 H(+) [RHEA:24488]

Pathway: isopentenyl diphosphate biosynthesis via DXP pathway (isoprenoid biosynthesis) in Tepidimonas thermarum.
